Polypeptide chain elongation in Phytophthora cactorum

Class: Protein biosynthesis. Proteins placed by automatic annotation (unreviewed entries).

Member. Genes: PC110_g14288 (A0A329S1E7)
  ATP + H2O = ADP + phosphate + H(+) [RHEA:13065]
Other members. Genes: PC110_g7309 (A0A329SL00), PC110_g1626 (A0A329T246)
